Organism: Mus musculus
Source: Rat Genome Database disease ontology annotations
Evidence codes: ISO sequence orthology

Genes annotated directly (2):
- Tasp1 (taspase, threonine aspartase 1): ISO from OMIM; ISO from ClinVar PMID:25741868
- Aff2 (AF4/FMR2 family, member 2): ISO from ClinVar PMID:25741868

Disease: SULEIMAN-EL-HATTAB SYNDROME
This is an autosomal recessive multisystem developmental disorder characterized by hypotonia and feeding difficulties soon after birth, global developmental delay with impaired intellectual development and poor expressive speech, and a general happy demeanor. There is a distinctive facial appearance with microcephaly, thick arched eyebrows with synophrys, hypertelorism, epicanthal folds, low-set ears, broad nasal bridge, and thin upper lip.
Identifier: DOID:9000991
Synonyms: SULEHS; TASP1-RELATED DISORDER
Parent terms: is a syndrome; is a Multiple Abnormalities
